Target: Elovl2
Organism: Mus musculus (translated from human by orthology)
Identifier: Q9JLJ4
Protein name: Very long chain fatty acid elongase 2

Regulation collected from pathway and interaction resources:
1. Ar (Androgen receptor) regulates transcription of Elovl2 [HTRIdb; PMID 20610535]
2. E2f4 (Transcription factor E2F4) regulates transcription of Elovl2 [HTRIdb; PMID 17531812]
3. Esr1 (Estrogen receptor) regulates transcription of Elovl2 [HTRIdb; PMID 18414489]